Protein biosynthesis > ribosome biogenesis > large ribosomal subunit (LSU) > LSU processome > 60S ribosomal subunit cytoplasmic maturation
Lotus japonicus, MapMan bin assignment (PLAZA 5.0)

Identifier: 17.1.2.2.3
Parent bin: Protein biosynthesis > ribosome biogenesis > large ribosomal subunit (LSU) > LSU processome
Child terms with annotated genes: Protein biosynthesis > ribosome biogenesis > large ribosomal subunit (LSU) > LSU processome > 60S ribosomal subunit cytoplasmic maturation > ribosome assembly GTPase (LSG1) (1); Protein biosynthesis > ribosome biogenesis > large ribosomal subunit (LSU) > LSU processome > 60S ribosomal subunit cytoplasmic maturation > maturation factor (REIL) (1); Protein biosynthesis > ribosome biogenesis > large ribosomal subunit (LSU) > LSU processome > 60S ribosomal subunit cytoplasmic maturation > maturation factor (NSA2) (2); Protein biosynthesis > ribosome biogenesis > large ribosomal subunit (LSU) > LSU processome > 60S ribosomal subunit cytoplasmic maturation > elongation-factor-like regulatory GTPase (Efl1) (1); Protein biosynthesis > ribosome biogenesis > large ribosomal subunit (LSU) > LSU processome > 60S ribosomal subunit cytoplasmic maturation > maturation factor (Sdo1) (2); Protein biosynthesis > ribosome biogenesis > large ribosomal subunit (LSU) > LSU processome > 60S ribosomal subunit cytoplasmic maturation > maturation factor (OLI2) (1); Protein biosynthesis > ribosome biogenesis > large ribosomal subunit (LSU) > LSU processome > 60S ribosomal subunit cytoplasmic maturation > maturation factor (GDP1) (1); Protein biosynthesis > ribosome biogenesis > large ribosomal subunit (LSU) > LSU processome > 60S ribosomal subunit cytoplasmic maturation > ribosome assembly factor (eIF6) (2)

Protein biosynthesis > ribosome biogenesis > large ribosomal subunit (LSU) > LSU processome > 60S ribosomal subunit cytoplasmic maturation > ribosome assembly GTPase (LSG1) (1):
Lj3g0025777

Protein biosynthesis > ribosome biogenesis > large ribosomal subunit (LSU) > LSU processome > 60S ribosomal subunit cytoplasmic maturation > maturation factor (REIL) (1):
Lj5g0015114

Protein biosynthesis > ribosome biogenesis > large ribosomal subunit (LSU) > LSU processome > 60S ribosomal subunit cytoplasmic maturation > maturation factor (NSA2) (2):
- Lj1g0010263
- Lj2g0010046

Protein biosynthesis > ribosome biogenesis > large ribosomal subunit (LSU) > LSU processome > 60S ribosomal subunit cytoplasmic maturation > elongation-factor-like regulatory GTPase (Efl1) (1):
Lj1g0017347

Protein biosynthesis > ribosome biogenesis > large ribosomal subunit (LSU) > LSU processome > 60S ribosomal subunit cytoplasmic maturation > maturation factor (Sdo1) (2):
Lj1g0018953, Lj4g0018852

Protein biosynthesis > ribosome biogenesis > large ribosomal subunit (LSU) > LSU processome > 60S ribosomal subunit cytoplasmic maturation > maturation factor (OLI2) (1):
Lj6g0020357

Protein biosynthesis > ribosome biogenesis > large ribosomal subunit (LSU) > LSU processome > 60S ribosomal subunit cytoplasmic maturation > maturation factor (GDP1) (1):
- Lj4g0011941

Protein biosynthesis > ribosome biogenesis > large ribosomal subunit (LSU) > LSU processome > 60S ribosomal subunit cytoplasmic maturation > ribosome assembly factor (eIF6) (2):
Lj2g0006252, Lj5g0027339
